L-lysine degradation via saccharopine pathway in Gambusia affinis

Class: Amino-acid degradation. Proteins placed by automatic annotation (unreviewed entries).

Other members. Genes: CCH79_00004536 (A0A315UXX5), CCH79_00016564 (A0A315VLC2)
